AGORA2 Bosea thiooxidans DSM 9653: Aminosugar metabolism
Organism: Bosea thiooxidans DSM 9653
9 reactions and 18 genes.

1. N-acetylmannosamine 6-phosphate epimerase (AMANAPEr), EC 5.1.3.9
   N-acetyl-D-mannosamine 6-phosphate(2-) <=> N-acetyl-D-glucosamine 6-phosphate(2-)  (cytosol)
   Genes: B5Y19_RS20705

2. N-Acetylglucosamine-6-Phosphate Deacetylase (AGDC), EC 3.5.1.25
   N-acetyl-D-glucosamine 6-phosphate(2-) + H2O => Acetate + D-Glucosamine 6-phosphate  (cytosol)
   Genes: B5Y19_RS04025 or B5Y19_RS20775

3. Glucosamine-6-Phosphate Deaminase (G6PDA), EC 3.5.99.6
   D-Glucosamine 6-phosphate + H2O => D-Fructose 6-phosphate + Ammonium  (cytosol)
   Genes: B5Y19_RS04020 or (B5Y19_RS20770 or B5Y19_RS16050)

4. Glutamine-Fructose-6-Phosphate Transaminase (GF6PTA), EC 2.6.1.16
   D-Fructose 6-phosphate + L-glutamine => D-Glucosamine 6-phosphate + L-glutamate  (cytosol)
   Genes: B5Y19_RS06840

5. beta-1,4-N-acetylmannosaminyltransferase (UACMAMAT), EC 2.4.1.187
   UDP-N-acetyl-D-mannosamine + Undecaprenyl diphospho N-acetyl-glucosamine <=> N-Acetyl-beta-D-mannosaminyl-1,4-N-acetyl-D- glucosaminyldiphosphoundecaprenol + H+ + UDP  (cytosol)
   Genes: B5Y19_RS24030

6. UDP-N-Acetylglucosamine Diphosphorylase (UAGDP), EC 2.7.7.23
   N-Acetyl-D-glucosamine 1-phosphate + H+ + UTP => Diphosphate + UDP-N-acetyl-alpha-D-glucosamine(2-)  (cytosol)
   Genes: B5Y19_RS06845 and B5Y19_RS06845

7. UDP-N-Acetylglucosamine 4-Epimerase (UAG4E), EC 5.1.3.7
   UDP-N-acetyl-alpha-D-glucosamine(2-) <=> UDP-N-acetyl-D-galactosamine(2-)  (cytosol)
   Genes: B5Y19_RS22955 or B5Y19_RS24510 or B5Y19_RS11410 or B5Y19_RS06645 or B5Y19_RS19270 or B5Y19_RS12190

8. UDP-N-acetylglucosamine acyltransferase (UAGAAT), EC 2.3.1.129
   (R)-3-Hydroxytetradecanoyl-[acyl-carrier protein] + UDP-N-acetyl-alpha-D-glucosamine(2-) <=> acyl carrier protein + UDP-3-O-(3-hydroxytetradecanoyl)-N-acetylglucosamine  (cytosol)
   Genes: B5Y19_RS07410

9. UDP-N-acetylglucosamine 1-carboxyvinyltransferase (EC 2.5.1.7) (UAGCVT_r)
   Phosphoenolpyruvate + UDP-N-acetyl-alpha-D-glucosamine(2-) <=> phosphate + UDP-N-acetyl-3-O-(1-carboxyvinyl)-D-glucosamine  (cytosol)
   Genes: B5Y19_RS09750 or B5Y19_RS20725